Pyridoxine 5'-phosphate biosynthesis in Botrimarina colliarenosi

Class: Cofactor biosynthesis. Proteins placed by automatic annotation (unreviewed entries).

Sub-pathway: pyridoxine 5'-phosphate from D-erythrose 4-phosphate
Step 3 of 5: phosphoserine transaminase (EC 2.6.1.52). Genes: serC (Pla108_38890, A0A5C6A1W3)
  4-(phosphooxy)-L-threonine + 2-oxoglutarate = (R)-3-hydroxy-2-oxo-4-phosphooxybutanoate + L-glutamate [RHEA:16573]
  O-phospho-L-serine + 2-oxoglutarate = 3-phosphooxypyruvate + L-glutamate [RHEA:14329]
Step 5 of 5: pyridoxine 5'-phosphate synthase (EC 2.6.99.2). Genes: pdxJ (Pla108_38940, A0A5C6A233)
  3-amino-2-oxopropyl phosphate + 1-deoxy-D-xylulose 5-phosphate = pyridoxine 5'-phosphate + phosphate + 2 H2O + H(+) [RHEA:15265]
